GMP biosynthesis in Romboutsia hominis

Class: Purine metabolism. Proteins placed by automatic annotation (unreviewed entries).

Sub-pathway: GMP from XMP (L-Gln route)
Step 1 of 1: GMP synthase (glutamine-hydrolyzing) (EC 6.3.5.2). Genes: guaA (FRIFI_2635, A0A2P2BUW4)
  XMP + L-glutamine + ATP + H2O = GMP + L-glutamate + AMP + diphosphate + 2 H(+) [RHEA:11680]
